2041840.3 (emmamglass/ProbioticsAndWomensHealth), a genome-scale metabolic model of Galactobacillus timonensis: subsystems with one or two reactions
The model file names no subsystems; reactions are grouped by the subsystem or pathway that their identifiers have in BiGG, VMH, KEGG or MetaCyc, so a group may be only a fragment of its pathway.
The model names genes by KEGG entries, such as tsg:HLK68_02710. These are probably homologs, not this organism's own genes.

Biosynthesis of unsaturated fatty acids
- 3-Oxostearoyl-CoA + NADPH + H+ ⇌ 3-Hydroxystearoyl-CoA + NADP in the cytosol. rxn07573 (EC 1.1.1.-), encoded by tsg:HLK68_02710 or euc:EC1_01390 or lfa:LFA_3654.

Polyketide sugar unit biosynthesis
- dTDP-D-fucose + NADP ⇌ dTDP-4-oxo-6-deoxy-D-glucose + NADPH + H+ in the cytosol. dTDP-4-keto-6-Deoxyglucose reductase (EC 1.1.1.266), encoded by ag:ABM68324.

Aminoacyl-tRNA biosynthesis
- Glu-tRNA(Gln) + H2O + ATP + L-Glutamine ⇌ Gln-tRNA(Gln) + ADP + Phosphate + L-Glutamate + H+ in the cytosol. Glu-Trna(Gln):L-Glutamine Amido-Ligase(Adp-Forming) (EC 6.3.5.7), encoded by aarg:Aargi30884_26390 or erb:A4V01_18560 or aarg:Aargi30884_26400 or era:ERE_19120.
- Asn-tRNA(Asn) + ADP + Phosphate + L-Glutamate + 2 H+ ⇌ Asp-tRNA(Asn) + H2O + ATP + L-Glutamine in the cytosol. Asp-tRNA(Asn):L-glutamine amido-ligase (ADP-forming) (EC 6.3.5.6), encoded by aarg:Aargi30884_26390 or erb:A4V01_18560 or aarg:Aargi30884_26400 or era:ERE_19120.

Butirosin and neomycin biosynthesis
- NADPH + FMN + H+ ⇌ NADP + FMNH2 in the cytosol. FMN reductase (EC 1.5.1.-, 1.5.1.29, 1.5.1.38), encoded by coh:EAV92_13230 or lao:AOX59_16365.

cyanate degradation
- H+ + H2CO3 ⇌ H2O + CO2 in the cytosol. Carbonic acid hydro-lyase (EC 4.2.1.1), encoded by scn:Solca_1877.

N-Glycan biosynthesis
- GDP-mannose + Dolichyl phosphate + H+ ⇌ Dolichyl phosphate D-mannose + GDP in the cytosol. GDPmannose:dolichyl-phosphate O-beta-D-mannosyltransferase (EC 2.4.1.83), encoded by nmk:CHR53_23570 or rter:IDM49_06370 or nph:NP_4658A.

Phosphonate and phosphinate metabolism
- Demethylphosphinothricin + Acetyl-CoA ⇌ N-Adpt + CoA + H+ in the cytosol. acetyl-CoA:demethylphosphinothricin N-acetyltransferase (EC 2.3.1.-, 2.3.1.183), encoded by sxi:SXIM_43020.

Ascorbate and aldarate metabolism
- L-Ascorbate + Protein N-pros-phosphohistidine ⇌ L-Ascorbate 6-phosphate + Protein histidine in the cytosol. rxn07486 (EC 2.7.1.69), encoded by lacy:A4V08_00245 or pih:UB51_09680 or spoa:EQM13_17535 or lacy:A4V08_00255.
- Glucurone + 2 H2O + NAD ⇌ D-Glucarate + NADH + 3 H+ in the cytosol. D-Glucuronolactone:NAD+ oxidoreductase (EC 1.2.1.3), encoded by ccu:Ccur_13620.

lactose degradation II
- 3-Ketolactose + H2O ⇌ 3-Keto-beta-D-galactose + beta-D-Glucose in the cytosol. 3-Ketolactose Hydrolase (EC 3.2.1.23), encoded by bpb:bpr_I0279 or fpra:CG447_03000 or tsc:TSC_c19250 or csep:CP523_12500.

Phenylpropanoid biosynthesis
- beta-D-Glucosyl-2-coumarinate + H2O ⇌ 2-Coumarinate + beta-D-Glucose in the cytosol. Beta-D-Glucosyl-2-Coumarinate Glucohydrolase (EC 3.2.1.21), encoded by rob:CK5_07370 or css:Cst_c03260 or noa:BKM31_32915 or now:GBF35_11770.
- 5-Hydroxyferuloyl-CoA + S-Adenosyl-L-methionine ⇌ Sinapoyl-CoA + S-Adenosyl-homocysteine + H+ in the cytosol. S-Adenosyl-L-Methionine:Caffeoyl-Coa 3-O-Methyltransferase (EC 2.1.1.104), encoded by bce:BC4378.

Styrene degradation
- 2-Hydroxy-6-oxoocta-2,4,7-trienoate + H2O → Acrylate + Oxopent-4-enoate + H+ in the cytosol. 2-Hydroxy-6-oxoocta-2,4,7-trienoate formylhydrolase (EC 3.7.1.9), encoded by fla:SY85_23985.
- Acrylamide + H2O → NH3 + Acrylate in the cytosol. Acrylamidase (EC 3.5.1.4), encoded by vei:Veis_0353 or tped:TPE_1008 or lagg:B0E33_10030.

Xylene degradation
- 2-Hydroxy-5-methyl-cis,cis-muconic semialdehyde + H2O → 2-Hydroxy-cis-hex-2,4-dienoate + Formate + H+ in the cytosol. 2-Hydroxy-5-methyl-cis,cis-muconic-semialdehyde formylhydrolase (EC 3.7.1.9), encoded by fla:SY85_23985.

Limonene and pinene degradation
- Perillyl alcohol + NAD ⇌ Perillaldehyde + NADH + H+ in the cytosol. Perillyl-alcohol:NAD+ oxidoreductase (EC 1.1.1.144), encoded by ag:AAC25032.
- H2O + NAD + Perillaldehyde ⇌ Perillic acid + NADH + 2 H+ in the cytosol. Aldehyde:NAD+ oxidoreductase (EC 1.2.1.3), encoded by ccu:Ccur_13620.

glycerol degradation V
- Phosphoenolpyruvate + Glycerone → Pyruvate + Glycerone-phosphate in the cytosol. Phosphoenolpyruvate:glycerone phosphotransferase (EC 2.7.1.121), encoded by sdx:C4B68_36735 or cai:Caci_1098.

enterobacterial common antigen biosynthesis
- UDP-N-acetylglucosamine + Undecaprenylphosphate ⇌ Undecaprenyl diphospho N-acetyl-glucosamine + UMP in the cytosol. Udp-N-Acetyl-D-Glucosamine:Undecaprenyl-Phosphate N-Acetyl-D-Glucosamine Phosphotransferase (EC 2.7.8.33), encoded by ciu:G4D55_19440.

Biotin metabolism
- Malonyl-CoA + S-Adenosyl-L-methionine ⇌ Malonyl-CoA methyl ester + S-Adenosyl-homocysteine in the cytosol. S-Adenosyl-L-Methionine:Malonyl-Coa O-Methyltransferase (EC 2.1.1.197), encoded by lgt:E4T54_09890.

D-Glutamine and D-glutamate metabolism
- ATP + L-Alanine + UDP-MurNAc → ADP + Phosphate + H+ + UDP-N-acetylmuramoyl-L-alanine in the cytosol. UDP-N-acetylmuramate:L-alanine ligase (ADP-forming) (EC 6.3.2.8), encoded by ciu:G4D55_10355 or metz:METMT2_0819.
- UDP-N-acetylmuramoyl-L-alanine + ATP + D-Glutamate → UDP-N-acetylmuramoyl-L-alanyl-D-glutamate + ADP + Phosphate + H+ in the cytosol. UDP-N-acetylmuramoyl-L-alanine:D-glutamate ligase(ADP-forming) (EC 6.3.2.9), encoded by drm:Dred_0673.

Folate biosynthesis
- H2O + GTP → 8-amino-2,12,12-trihydroxy-4,4a,5a,6,9,10,11,11a,12,12a-decahydro-[1,3,2]dioxaphosphinino[4',5':5,6]pyrano[3,2-g]pteridine 2-oxide + PPi + H+ in the cytosol. Molybdenum Cofactor Biosynthesis Protein 1 (EC 4.1.99.18), encoded by tbw:NCTC13354_00878 or csep:CP523_15675.

citrate lyase activation
- ATP + Dephospho-CoA ⇌ 2'-(5''-triphosphoribosyl)-3'-dephospho-CoA + Adenine in the cytosol. Atp:3'-Dephospho-Coa 5-Triphosphoribosyltransferase (EC 2.4.2.52, 2.7.8.25), encoded by auh:AWM75_07060.

superpathway of seleno-compound metabolism
- O-Acetyl-L-serine + Selenide ⇌ Selenocysteine + Acetate in the cytosol. O3-Acetyl-L-serine acetate-lyase (adding hydrogen sulfide) (EC 2.5.1.47), encoded by fpr:FP2_22970.

Valine, leucine and isoleucine biosynthesis
- L-Valine + Pyruvate ⇌ 3-Methyl-2-oxobutanoate + L-Alanine in the cytosol. Valine--Pyruvate Aminotransferase (EC 2.6.1.66), encoded by lrn:CMV25_06685.
- H2O + Acetyl-CoA + 3-Methyl-2-oxobutanoate → 2-Isopropylmalate + CoA + H+ in the cytosol. 2-Isopropylmalate Synthase (EC 2.3.3.13, 4.1.3.12), encoded by bpb:bpr_I2255.

trehalose degradation I (low osmolarity)
- H2O + Trehalose 6-phosphate ⇌ beta-D-Glucose + beta-D-Glucose 6-phosphate in the cytosol. R06113 (EC 3.2.1.122, 3.2.1.93), encoded by elp:P12B_c3817.

Biosynthesis of ansamycins
- Aminofructose 6-phosphate + ribose-5-phosphate ⇌ Iminoerythrose 4-phosphate + Sedoheptulose7-phosphate in the cytosol. 1-deoxy-1-imino-D-erythrose 4-phosphate synthase (EC 2.2.1.1), encoded by euc:EC1_08690 or ciu:G4D55_06585.

unsaturated, even numbered fatty acid beta-oxidation
- 3-Hydroxybutanoyl-CoA ⇌ H2O + Crotonyl-CoA in the cytosol. Atech2 (EC 4.2.1.119, 4.2.1.17, 4.2.1.55), encoded by dex:HWD60_13890.

acetyl-CoA fermentation to butanoate II
- 3-Hydroxybutanoyl-CoA + NADP ⇌ Acetoacetyl-CoA + NADPH + H+ in the cytosol. (S)-3-Hydroxybutanoyl-CoA:NADP+ oxidoreductase (EC 1.1.1.157, 1.1.1.36), encoded by bpb:bpr_I2486.

Fluorobenzoate degradation
- 5-Fluoromuconolactone + H2O ⇌ F- + 2 H+ + Maleylacetate in the cytosol. 5-fluoromuconolactone lactonohydrolase (EC 3.1.1.45), encoded by dpg:DESPIGER_0862.
- 4-Fluoromuconolactone + H2O ⇌ 2 H+ + F- + Maleylacetate in the cytosol. 4-fluoromuconolactone lactonohydrolase (EC 3.1.1.45), encoded by dpg:DESPIGER_0862.

Toluene degradation
- 2-Chloro-5-methyl-cis-dienelactone + H2O ⇌ 2-Chloro-5-methylmaleylacetate + H+ in the cytosol. Dienelactone Hydrolase (EC 3.1.1.45), encoded by dpg:DESPIGER_0862.
- 3-Chloro-2-methylmaleylacetate + H+ → 3-Chloro-2-methyldienelactone + H2O in the cytosol. Dienelactone Hydrolase (EC 3.1.1.45), encoded by dpg:DESPIGER_0862.

Penicillin and cephalosporin biosynthesis
- Cephalosporin C + H2O ⇌ Deacetylcephalosporin C + Acetate + H+ in the cytosol. Cephalosporin-C acetylhdrolase (EC 3.1.1.41), encoded by stri:C7M71_002540.

molybdenum cofactor biosynthesis
- Molybdate + 5'-O-{[({[(5aR,8R,9aR)-2-amino-4-oxo-6-sulfanyl-7-sulfido-3,5,5a,8,9a,10-hexahydro-4H-pyrano[3,2-g]pteridin-8-yl]methoxy}phosphinato)oxy]phosphinato}adenosine + H+ ⇌ Mo-molybdopterin + H2O + AMP in the cytosol. Adenylyl-Molybdopterin:Molybdate Molybdate Transferase (Amp-Forming) (EC 2.10.1.1), encoded by aai:AARI_04680 or iva:Isova_2221.

Polycyclic aromatic hydrocarbon degradation
- Phthalate + NADH + O2 + H+ → Phthalate 3,4-cis-dihydrodiol + NAD in the cytosol. R09227 (EC 1.14.12.-), encoded by msp:Mspyr1_01440.

Glycosphingolipid biosynthesis - ganglio series
- GM2 + H2O ⇌ GM3 + N-Acetyl-beta-D-galactosamine in the cytosol. N-Acetyl-D-galactosaminyl-(N-acetylneuraminyl)-D-galactosyl-D- glucosylceramide N-acetylhexosaminohydrolase (EC 3.2.1.52), encoded by acit:HPK19_25640.

Biosynthesis of 12-, 14- and 16-membered macrolides
- dTDP-L-mycarose + Demethyllactenocin ⇌ Demethylmacrocin + dTDP in the cytosol. Dtdp-L-Mycarose:Demethyllactenocin 4'-O-Alpha-Mycarosyltransferase (EC 2.4.1.-), encoded by ag:AAD41824.

Flavone and flavonol biosynthesis
- Luteolin 7-O-[beta-D-glucuronosyl-(1->2)-beta-D-glucuronide]-4'-O-beta-D- glucuronide + H2O ⇌ Luteolin 7-O-beta-D-diglucuronide + beta-D-Glucuronic acid in the cytosol. beta-D-glucuronoside glucuronosohydrolase (EC 3.2.1.31), encoded by bpro:PMF13cell1_01417.

mannosylfructose biosynthesis
- GDP-mannose + 6-O-phosphonato-beta-D-fructofuranose ⇌ Mannosylfructose 6-phosphate + GDP in the cytosol. GDP-mannose: D-fructose-6-phosphate 2-alpha-D-mannosyltransferase (EC 2.4.1.246), encoded by slr:L21SP2_2636.

Metabolism of xenobiotics by cytochrome P450
- Chloral hydrate + NADH + H+ ⇌ Trichloroethanol + H2O + NAD in the cytosol. Trichloroethanol:NAD+ oxidoreductase (EC 1.1.1.1), encoded by efq:DR75_2149.

Naphthalene degradation
- (2-Naphthyl)methanol + NAD ⇌ 2-Naphthaldehyde + NADH + H+ in the cytosol. Alcohol:Nad+ Oxidoreductase (EC 1.1.1.1), encoded by efq:DR75_2149.
- 1-Naphthalenemethanol + NAD ⇌ 1-Naphthaldehyde + NADH + H+ in the cytosol. 1-Hydroxymethylnaphthalene:Nad+ Oxidoreductase (EC 1.1.1.1), encoded by efq:DR75_2149.

Retinol metabolism
- Retinol + NAD ⇌ Retinal + NADH + H+ in the cytosol. Retinol Dehydrogenase (EC 1.1.1.1, 1.1.1.105), encoded by efq:DR75_2149.

Arachidonic acid metabolism
- 15(S)-HPETE + 2 GSH → Oxidized glutathione + 15(S)-HETE + H2O in the cytosol. Glutathione: 15-HPETE oxidoreductase (EC 1.11.1.9), encoded by bfi:CIY_08370.
- 5(S)-HPETE + 2 GSH → 5-HETE + H2O + Oxidized glutathione in the cytosol. Glutathione: 5-HPETE oxidoreductase (EC 1.11.1.9), encoded by bfi:CIY_08370.

Carbon fixation pathways in prokaryotes
- CoA + CO + 5-Methyltetrahydrofolate → Acetyl-CoA + H+ + Tetrahydrofolate in the cytosol. rxn40099_c, no gene assigned.

L-methionine biosynthesis IV (archaea)
- 2 Reduced-ferredoxins + 3 H+ + H2S + L-Aspartate4-semialdehyde ⇌ 2 Oxidized-ferredoxins + H2O + Homocysteine in the cytosol. rxn41427_c (EC 2.8.1.m), no gene assigned.

rubber biosynthesis
- Isopentenyldiphosphate + Farnesyldiphosphate → trans,trans,cis-Geranylgeranyl diphosphate + PPi + H+ in the cytosol. Farnesyl Diphosphate:Isopentenyl Diphosphate Farnesyl Cistransferase (EC 2.5.1.-), no gene assigned.

poly(ribitol phosphate) wall teichoic acid biosynthesis I (B. subtilis)
- Undecaprenyl diphospho N-acetyl-glucosamine + UDP-N-acetyl-D-mannosamine ⇌ N-Acetyl-beta-D-mannosaminyl-1,4-N-acetyl-D- glucosaminyldiphosphoundecaprenol + UDP in the cytosol. Udp-N-Acetyl-D-Mannosamine:N-Acetyl-Beta-D-Glucosaminyldiphosphoundecaprenol Beta-1,4-N-Acetylmannosaminyltransferase (EC 2.4.1.187), no gene assigned.

capsaicin biosynthesis
- Isobutyryl-CoA + 2 Malonyl-acyl-carrierprotein- + 9 NADPH + 8 H+ ⇌ (E)-8-methyl-6-nonenoate + 5 H2O + 9 NADP + CoA + 2 ACP in the cytosol. rxn41088_c, no gene assigned.
- 3 H2O + H+ + Isobutyryl-CoA + 2 Malonyl-acyl-carrierprotein- ⇌ 4 O2 + CoA + 2 ACP + (E)-8-methyl-6-nonenoate in the cytosol. RXN-8926, no gene assigned.

nitrite-dependent anaerobic methane oxidation
- 2 NO ⇌ O2 + N2 in the cytosol. R09996, no gene assigned.

4-aminophenol degradation
- H2O + H+ + p-Aminophenol ⇌ NH3 + Quinol in the cytosol. benzene-1,4-diol synthase (EC 3.5.4.-), no gene assigned.

L-lysine degradation XI (mammalian)
- Allysine + H2O + NAD(P)+ ⇌ 2 H+ + L-2-Aminoadipate + NADH-P-OR-NOP in the cytosol. L-Alpha-Aminoadipate Delta-Semialdehyde:Nad+ Oxidoreductase (EC 1.2.1.31), no gene assigned.

L-lysine biosynthesis I
- Pyruvate + L-Aspartate4-semialdehyde → Dihydrodipicolinate + 2 H2O + H+ in the cytosol. L-Aspartate-4-Semialdehyde Hydro-Lyase (Adding Pyruvate And Cyclizing) (EC 4.2.1.52), no gene assigned.

nitrate reduction I (denitrification)
- Nitrite [extracellular] + Nitrate [extracellular] ⇌ Nitrate [cytosol] + Nitrite [cytosol]. Trans-Rxn0-239.Cp, no gene assigned.

mevalonate pathway II (archaea)
- H+ + 5-phosphomevalonate → Isopentenyl phosphate + H2O + CO2 in the cytosol. phosphomevalonate decarboxylase, no gene assigned.

L-isoleucine biosynthesis V
- CoA + 3MOP + 2 Oxidized-ferredoxins ⇌ 2-Methylbutyryl-CoA + CO2 + H+ + 2 Reduced-ferredoxins in the cytosol. rxn41988_c, no gene assigned.

nitrate reduction V (assimilatory)
- 4 H+ + Nitrite + 3 NADH-P-OR-NOP ⇌ 2 H2O + NH3 + 3 NAD(P)+ in the cytosol. Nitrite reductase (NAD(P)H) (EC 1.7.1.4), no gene assigned.

nitrogen fixation II (flavodoxin)
- H2O + ATP + 7 H+ + N2 + 6 Reduced-flavodoxins ⇌ ADP + Phosphate + 2 NH3 + 6 Oxidized-flavodoxins in the cytosol. Reduced Flavodoxin:Dinitrogen Oxidoreductase (Atp-Hydrolysing) (EC 1.19.6.1), no gene assigned.

toluene degradation IV (aerobic) (via catechol)
- H2O + NAD + 2-Hydroxymuconic semialdehyde ⇌ (2Z,4E)-2-hydroxyhexa-2,4-dienedioate + NADH + 2 H+ in the cytosol. rxn40789_c (EC 1.2.1.85), no gene assigned.

Tropane, piperidine and pyridine alkaloid biosynthesis
- H2O + NAD + L-Lysine ⇌ Allysine + NADH + NH3 + H+ in the cytosol. L-Lysine:NAD+ 6-oxidoreductase (deaminating) (EC 1.4.1.18), no gene assigned.

Bisphenol degradation
- 4-Hydroxyphenylacetate + H2O ⇌ Acetate + Quinol in the cytosol. 4-Hydroxyphenylacetate Hydrolase (EC 3.1.1.-, 3.1.1.2), no gene assigned.

orthanilate degradation
- (2Z,4E)-2-hydroxyhexa-2,4-dienedioate ⇌ (3E)-2-oxohex-3-enedioate in the cytosol. RXN-13120, no gene assigned.

iron reduction and absorption
- 2 Fe2+ [extracellular] ⇌ 2 Fe2+ [cytosol]. RXN-9458.ce, no gene assigned.

2-amino-3-carboxymuconate semialdehyde degradation to glutaryl-CoA
- NAD + 2-Oxoadipate ⇌ NADH + H+ + (3E)-2-oxohex-3-enedioate in the cytosol. rxn44063_c, no gene assigned.